glycine betaine biosynthesis III (plants)

Organism: Brassica oleracea var. capitata
Source: Boleracea_capitataCyc enzyme list, placed on PMN pathways by enzyme name (computationally predicted pathway/genome database)

Identifier: PWY1F-353
Synonyms: glycine betaine biosynthesis
Pathway class: Betaine Biosynthesis
Linked pathways: choline -> choline biosynthesis I
Evidence in the reference record: computational

Summary (from the reference record of this pathway):
General background Glycine betaine (N,N,N-trimethylglycine) is a very efficient osmolyte found in a wide range of bacteria and plants, where it is accumulated at high cytoplasmic concentrations in response to osmotic stress, to act as an osmoprotectant. In addition to its osmoprotectant activity, glycine betaine is also a potent protectant against mutagenic compounds [PMID 12730887, 15802867] and radiation-induced damage [PMID 12841603]. Glycine betaine can either be taken up directly from the environment, or synthesized. A common biosynthesis pathway for glycine betaine is from choline, utilizing a two-step pathway with betaine aldehyde as intermediate. This pathway is conserved in bacteria and plants, but shows divergence in the enzymes involved. Gram-negative bacteria, Gram-positive bacteria and higher plants all use a betaine aldehyde dehydrogenase (EC 1.2.1.8) to catalyze the conversion of betaine aldehyde to glycine betaine. The choline-to-betaine aldehyde reaction, however, is divergent: Gram-negative bacteria such as E. coli, Pseudomonas aeruginosa, and Synorhizobium meliloti utilize a choline dehydrogenase (EC 1.1.99.1) (see glycine betaine biosynthesis I (Gram-negative bacteria)), Gram-positive bacteria, such as Bacillus subtilis, use an alcohol dehydrogenase (EC 1.1.1.1) (see glycine betaine biosynthesis II (Gram-positive bacteria)), while high plants use a choline monooxygenase (EC 1.14.15.7) (this pathway). Certain Gram-positive bacteria, such as Arthrobacter pascens and Arthrobacter globiformis, as well as the fungus Cylindrocarpon didymun, use yet another enzyme to catalyze this conversion: they use a soluble choline oxidase that catalyzes both steps (see choline degradation II). There exists at least one more variation for the synthesis of glycine betaine, which is found in several halotolerant bacteria. The pathway was found in Halorhodospira halochloris (previously known as Ectothiorhodospira halochloris) and several other organisms, which synthesize glycine betaine from glycine through a series of methylation reactions [PMID 10896953] (see glycine betaine biosynthesis IV (from glycine)). However, since methylation reactions are among the most energy-consuming processes in nature (the regeneration of one active methyl group of S-adenosylmethionine costs the cell 12 ATP equivalents), it is not surprising that this pathway is less common. About this pathway Glycine betain biosynthesis in plants differs from that in bacteria and animal. Plants convert choline to betaine aldehyde by the activity of choline monooxygenase, a Rieske type iron-sulfur-containing enzyme, whereas bacteria and animals catalyze this reaction utilizing either choline dehydrogenase or choline oxidase. The two enzymes of this pathway have been characterized in plants including spinach and sugar beet. Arabidopsis is generally considered a non-glycine betaine accumulating plant [PMID 12192001], yet data suggests the endogenous glycine betaine level can be induced by cold acclimation and water stress [PMID 11378169].

Reactions in order:
1. choline + dioxygen + 2 reduced ferredoxin [iron-sulfur] cluster + 2 H+ => betaine aldehyde hydrate + H2O + 2 oxidized ferredoxin [iron-sulfur] cluster (EC 1.14.15.7; RXN1F-357)
   enzyme: choline monooxygenase, encoded by Bol033622
2. betaine aldehyde hydrate <=> betaine aldehyde + H2O (RXN-6268; spontaneous)
3. betaine aldehyde + NAD+ + H2O => 2 H+ + glycine betaine + NADH (EC 1.2.1.8; BADH-RXN)
   enzyme: betaine aldehyde dehydrogenase, encoded by Bol026139, Bol039925

Genes (3): Bol033622, Bol026139, Bol039925
